# Protein homeostasis > ubiquitin-proteasome system > 26S proteasome > 19S regulatory particle > ATPase components > regulatory component RPT6

Organism: Populus trichocarpa
Source: MapMan bin assignment (PLAZA 5.0)

Genes assigned to this bin (2):
- LOC7457846 (26S proteasome regulatory subunit 8 homolog A)
- LOC7462629 (26S proteasome regulatory subunit 8 homolog A)

Identifier: 19.2.5.2.1.6
Parent bin: Protein homeostasis > ubiquitin-proteasome system > 26S proteasome > 19S regulatory particle > ATPase components
